A KEGG organism pathway
Organism: Corvus cornix (hooded crow) (Eukaryotes > Animals > Birds > Passeriformes)
The steps and any description are KEGG's general ones. This genome's genes are matched to them by orthology.

## Interactions and regulation (reference wiring, genes placed by orthology)
Key: -> activation, -| inhibition, => induced expression, =| repressed expression, --- binding, -+- dissociation, ..> indirect effect, -/- lost interaction, ... state change.
The complex of ATRIP + ATR phosphorylates FANCM, FANCA, FANCG and FANCI
FANCM --- FAAP24; CENPS
FAAP24 --- TELO2
TELO2 -> ATR
ATR phosphorylates BRCA1
the complex of USP1 + WDR48 -| FANCL
The complex of FANCM + FANCG + FANCL + FAAP100 + FANCA + FANCB + UBE2T + CENPS + FANCC + FAAP24 + HES1/HES4 + FANCE + FANCF ubiquitinates FANCI and FANCD2
FANCD2 -> BRCA2; FAN1
BRCA2 -> RAD51
FAN1 -> the complex of MLH1 + PMS2
the complex of BLM + RMI1 + RMI2 + TOP3A/TOP3B --- FANCM; RPA1/RPA2/RPA3
BRIP1 --- the complex of PALB2 + BRCA2
BRIP1 -> the complex of MLH1 + PMS2
the complex of PALB2 + BRCA2 -> RAD51C

## Genes
ATRIP (104683197): ATR-interacting protein isoform X1 [K10905]
ATR (104693498): serine/threonine-protein kinase ATR isoform X4 [K06640; EC 2.7.11.1]
FANCM (104695916): LOW QUALITY PROTEIN: Fanconi anemia group M protein [K10896]
FAAP24 (104687382): Fanconi anemia core complex-associated protein 24 [K10898]
CENPS (104693346): centromere protein S [K11511]
TELO2 (104684635): telomere length regulation protein TEL2 homolog isoform X1 [K11137]
HES1 (104693506): transcription factor HES-1 [K06054]
HES4 (120411123): transcription factor HES-4 isoform X1 [K06054]
FAAP100 (104696016): LOW QUALITY PROTEIN: Fanconi anemia core complex-associated protein 100 [K10993]
FANCA (104691938): Fanconi anemia group A protein isoform X1 [K10888]
FANCB (104686160): Fanconi anemia group B protein [K10889]
FANCC (104692012): Fanconi anemia group C protein isoform X1 [K10890]
FANCE (104692545): Fanconi anemia group E protein [K10892]
FANCF (104697690): LOW QUALITY PROTEIN: Fanconi anemia group F protein [K10893]
FANCG (104686734): Fanconi anemia group G protein isoform X1 [K10894]
FANCL (104691556): E3 ubiquitin-protein ligase FANCL [K10606; EC 2.3.2.27]
WDR48 (104686506): WD repeat-containing protein 48 [K15361]
USP1 (104695142): ubiquitin carboxyl-terminal hydrolase 1 isoform X1 [K11832; EC 3.4.19.12]
UBE2T (104692471): ubiquitin-conjugating enzyme E2 T [K13960; EC 2.3.2.23]
FANCI (104683937): Fanconi anemia group I protein isoform X1 [K10895]
FANCD2 (104683460): Fanconi anemia group D2 protein [K10891]
BRCA2 (104689910): breast cancer type 2 susceptibility protein isoform X1 [K08775]
PALB2 (104684985): LOW QUALITY PROTEIN: partner and localizer of BRCA2 [K10897]
RAD51C (104691168): DNA repair protein RAD51 homolog 3 [K10870]
RAD51 (104692989): LOW QUALITY PROTEIN: DNA repair protein RAD51 homolog 1 [K04482]
BRCA1 (104697774): breast cancer type 1 susceptibility protein isoform X1 [K10605; EC 2.3.2.27]
BRIP1 (104690999): Fanconi anemia group J protein isoform X1 [K15362; EC 5.6.2.3]
FAN1 (104683814): fanconi-associated nuclease 1 [K15363; EC 3.1.21.-, 3.1.4.1]
MLH1 (104688940): DNA mismatch repair protein Mlh1 isoform X1 [K08734]
PMS2 (104685049): mismatch repair endonuclease PMS2 [K10858]
REV1 (104686053): DNA repair protein REV1 isoform X3 [K03515; EC 2.7.7.-]
REV3L (104691333): DNA polymerase zeta catalytic subunit isoform X1 [K02350; EC 2.7.7.7]
POLH (104684356): LOW QUALITY PROTEIN: DNA polymerase eta [K03509; EC 2.7.7.7]
POLK (104685131): DNA polymerase kappa isoform X1 [K03511; EC 2.7.7.7]
POLN (104690785): DNA polymerase nu [K16618; EC 2.7.7.7]
RMI1 (104692000): recQ-mediated genome instability protein 1 [K10990]
RMI2 (120409634): recQ-mediated genome instability protein 2 [K15365]
TOP3A (104685013): DNA topoisomerase 3-alpha [K03165; EC 5.6.2.1]
TOP3B (104688608): DNA topoisomerase 3-beta-1 [K03165; EC 5.6.2.1]
BLM (104683860): Bloom syndrome protein isoform X1 [K10901; EC 5.6.2.4]
RPA1 (104691066): replication protein A 70 kDa DNA-binding subunit [K07466]
RPA2 (104697957): replication protein A 32 kDa subunit isoform X1 [K10739]
RPA3 (104689328): replication protein A 14 kDa subunit [K10740]
EME1 (104694363): crossover junction endonuclease EME1 [K10882; EC 3.1.22.-]
ERCC4 (104684976): DNA repair endonuclease XPF [K10848; EC 3.1.-.-]
SLX4 (104684671): structure-specific endonuclease subunit SLX4 isoform X1 [K10484]

Name of this pathway: Fanconi anemia pathway - Corvus cornix (hooded crow)
KEGG pathway ccw03460
Class: Genetic Information Processing > Replication and repair
